2126739.4 (emmamglass/ProbioticsAndWomensHealth): Phenylalanine metabolism
Organism: Faecalibacillus faecis
11 reactions and 22 genes.
The model file names no subsystems; reactions are grouped by the subsystem or pathway that their identifiers have in BiGG, VMH, KEGG or MetaCyc, so a group may be only a fragment of its pathway.
Identifiers like ccoh:SAMEA4530647_1114 are KEGG genes, often of other species, which seem to stand in for this genome's matching genes.

1. Phenylalanine Transaminase, EC 2.6.1.1, 2.6.1.5, 2.6.1.57
   Phenylpyruvate + L-Glutamate ⇌ L-Phenylalanine + 2-Oxoglutarate  (cytosol)
   Genes: ccoh:SAMEA4530647_1114 or mdv:C5Q96_00430 or erb:A4V01_01510 or erm:EYR00_04535 or txy:Thexy_1256

2. Caffeoyl-CoA O-methyltransferase, EC 2.1.1.104
   Caffeoyl-CoA + S-Adenosyl-L-methionine ⇌ Feruloyl-CoA + S-Adenosyl-homocysteine + H+  (cytosol)
   Genes: bce:BC4378

3. Acetaldehyde Dehydrogenase (Acetylating), EC 1.2.1.10
   NAD + CoA + Acetaldehyde ⇌ NADH + Acetyl-CoA + H+  (cytosol)
   Genes: erm:EYR00_13315

4. Succinyl-CoA:acetyl-CoA C-acyltransferase, EC 2.3.1.-, 2.3.1.16, 2.3.1.174
   Acetyl-CoA + Succinyl-CoA ⇌ 3-Oxoadipyl-CoA + CoA  (cytosol)

5. 3-Hydroxyadipyl-Coa Dehydrogenase, EC 1.1.1.157, 1.1.1.35
   NAD + (3S)-3-Hydroxyadipyl-CoA ⇌ 3-Oxoadipyl-CoA + NADH + H+  (cytosol)
   Genes: ebm:SG0102_27390 or eel:EUBELI_01653

6. Phenylpropanoate:NAD+ delta2-oxidoreductase, EC 1.3.1.31
   (E)-Cinnamate + NADH + H+ ⇌ Phenylpropanoate + NAD  (cytosol)
   Genes: twi:Thewi_0323 or paus:NCTC13651_00912 or cdy:F3K33_13795 or nth:Nther_1849 or byl:A4V09_01960

7. 2,3-Dehydroadipyl-Coa Hydratase, EC 4.2.1.17
   (3S)-3-Hydroxyadipyl-CoA ⇌ 5-Carboxy-2-pentenoyl-CoA + H2O  (cytosol)
   Genes: dex:HWD60_13890

8. N-Benzoylglycine amidohydrolase, EC 3.5.1.32
   Hippurate + H2O ⇌ Glycine + Benzoate  (cytosol)
   Genes: hyr:BSY239_1853

9. 2-phenylacetamide amidohydrolase, EC 3.5.1.4
   2-Phenylacetamide + H2O + H+ ⇌ NH3 + PACT  (cytosol)
   Genes: lagg:B0E33_10030

10. Phenylacetate-Coa Ligase, EC 6.2.1.30
   PACT + ATP + CoA → Phenylacetyl-CoA + PPi + AMP + 2 H+  (cytosol)
   Genes: dwd:DSCW_47150 or dba:Dbac_1405 or dalk:DSCA_28400 or dov:DSCO28_35770

11. Phenylpyruvate keto-enol-isomerase, EC 5.3.2.1
   Phenylpyruvate ⇌ enol-Phenylpyruvate  (cytosol)
   Genes: ttm:Tthe_1010